Organism: Davidia involucrata
Source: MapMan bin assignment (PLAZA 5.0)

Component (6):
Dinv30501, Dinv23110, Dinv14432, Dinv01591, Dinv28645, Dinv03109

Glutaminase component (2):
Dinv32759 Dinv12496

MapMan bin: Coenzyme metabolism > pyridoxalphosphate biosynthesis > pyridoxal 5'-phosphate synthase complex
Identifier: 7.7.1
Parent bin: Coenzyme metabolism > pyridoxalphosphate biosynthesis
Child terms with annotated genes: Coenzyme metabolism > pyridoxalphosphate biosynthesis > pyridoxal 5'-phosphate synthase complex > synthase component (6); Coenzyme metabolism > pyridoxalphosphate biosynthesis > pyridoxal 5'-phosphate synthase complex > glutaminase component (2)
